Isopentenyl diphosphate biosynthesis via DXP pathway in Paenalkalicoccus suaedae

Class: Isoprenoid biosynthesis. Proteins placed by automatic annotation (unreviewed entries).

Sub-pathway: isopentenyl diphosphate from 1-deoxy-D-xylulose 5-phosphate
Step 1 of 6: 1-deoxy-D-xylulose-5-phosphate reductoisomerase (EC 1.1.1.267). Genes: dxr (FLK61_32395, A0A859FFD0)
  2-C-methyl-D-erythritol 4-phosphate + NADP(+) = 1-deoxy-D-xylulose 5-phosphate + NADPH + H(+) [RHEA:13717]
Step 2 of 6: 2-C-methyl-D-erythritol 4-phosphate cytidylyltransferase (EC 2.7.7.60). Genes: ispD (FLK61_23015, A0A859FK01)
  2-C-methyl-D-erythritol 4-phosphate + CTP + H(+) = 4-CDP-2-C-methyl-D-erythritol + diphosphate [RHEA:13429]
Step 3 of 6: 4-(cytidine 5'-diphospho)-2-C-methyl-D-erythritol kinase (EC 2.7.1.148). Genes: ispE (FLK61_22775, A0A859F9U7)
  4-CDP-2-C-methyl-D-erythritol + ATP = 4-CDP-2-C-methyl-D-erythritol 2-phosphate + ADP + H(+) [RHEA:18437]
Step 4 of 6: 2-C-methyl-D-erythritol 2,4-cyclodiphosphate synthase (EC 4.6.1.12). Genes: ispF (FLK61_23020, A0A859FBR8)
  4-CDP-2-C-methyl-D-erythritol 2-phosphate = 2-C-methyl-D-erythritol 2,4-cyclic diphosphate + CMP [RHEA:23864]
Step 5 of 6: (E)-4-hydroxy-3-methylbut-2-enyl-diphosphate synthase (flavodoxin) (EC 1.17.7.3). Genes: ispG (FLK61_29645, A0A859FDS8)
  (2E)-4-hydroxy-3-methylbut-2-enyl diphosphate + oxidized [flavodoxin] + H2O + 2 H(+) = 2-C-methyl-D-erythritol 2,4-cyclic diphosphate + reduced [flavodoxin] [RHEA:43604]
Step 6 of 6: 4-hydroxy-3-methylbut-2-enyl diphosphate reductase (EC 1.17.7.4). Genes: ispH (FLK61_29570, A0A859FDF3)
  dimethylallyl diphosphate + 2 oxidized [2Fe-2S]-[ferredoxin] + H2O = (2E)-4-hydroxy-3-methylbut-2-enyl diphosphate + 2 reduced [2Fe-2S]-[ferredoxin] + 2 H(+) [RHEA:24825]
  isopentenyl diphosphate + 2 oxidized [2Fe-2S]-[ferredoxin] + H2O = (2E)-4-hydroxy-3-methylbut-2-enyl diphosphate + 2 reduced [2Fe-2S]-[ferredoxin] + 2 H(+) [RHEA:24488]
